GDP-L-fucose biosynthesis via de novo pathway in Arenibacter aquaticus

Class: Nucleotide-sugar biosynthesis. Proteins placed by automatic annotation (unreviewed entries).

Sub-pathway: GDP-L-fucose from GDP-alpha-D-mannose
Step 2 of 2: GDP-L-fucose synthase (EC 1.1.1.271). Genes: fcl (EHW67_16080, A0A3S0CHW1)
  GDP-beta-L-fucose + NADP(+) = GDP-4-dehydro-alpha-D-rhamnose + NADPH + H(+) [RHEA:18885]
